L-isoleucine biosynthesis in Sphingomonas zeae

Class: Amino-acid biosynthesis. Proteins placed by automatic annotation (unreviewed entries).

Sub-pathway: L-isoleucine from 2-oxobutanoate
Step 1 of 4: acetolactate synthase (EC 2.2.1.6). Genes: HP438_16360 (A0A7Y6B7B4), ilvN (HP438_16355, A0A7Y6B8P2)
  2 pyruvate + H(+) = (2S)-2-acetolactate + CO2 [RHEA:25249]
Step 2 of 4: ketol-acid reductoisomerase (NADP(+)) (EC 1.1.1.86); ketol-acid reductoisomerase [NAD(P)(+)] (EC 1.1.1.383). Genes: ilvC (HP438_16350, A0A7Y6B8L0)
  (2R)-2,3-dihydroxy-3-methylbutanoate + NADP(+) = (2S)-2-acetolactate + NADPH + H(+) [RHEA:22068]
  (2R,3R)-2,3-dihydroxy-3-methylpentanoate + NADP(+) = (S)-2-ethyl-2-hydroxy-3-oxobutanoate + NADPH + H(+) [RHEA:13493]
Step 3 of 4: dihydroxy-acid dehydratase (EC 4.2.1.9). Genes: ilvD (HP438_11115, A0A7Y6EHH4)
  (2R,3R)-2,3-dihydroxy-3-methylpentanoate = (S)-3-methyl-2-oxopentanoate + H2O [RHEA:27694]
  (2R)-2,3-dihydroxy-3-methylbutanoate = 3-methyl-2-oxobutanoate + H2O [RHEA:24809]
Step 4 of 4: branched-chain-amino-acid transaminase (EC 2.6.1.42). Genes: HP438_12465 (A0A7Y6B5G3)
  L-valine + 2-oxoglutarate = 3-methyl-2-oxobutanoate + L-glutamate [RHEA:24813]
  L-isoleucine + 2-oxoglutarate = (S)-3-methyl-2-oxopentanoate + L-glutamate [RHEA:24801]
  L-leucine + 2-oxoglutarate = 4-methyl-2-oxopentanoate + L-glutamate [RHEA:18321]
